TCA cycle in Pontibacter roseus DSM 17521
Subsystem of EMBL GEMs Pontibacter roseus DSM 17521, a genome-scale metabolic model of Pontibacter roseus DSM 17521. It holds 3 reactions and 5 genes.
The model file names no subsystems; reactions are grouped by the subsystem or pathway that their identifiers have in BiGG, VMH, KEGG or MetaCyc, so a group may be only a fragment of its pathway.

1. Pyruvate carboxylase, EC 6.4.1.1
   ATP + Bicarbonate + Pyruvate → ADP + H+ + Oxaloacetate + Phosphate  (cytosol)
   Genes: WP_018476826.1 or WP_018477379.1

2. Pyruvate dehydrogenase (dihydrolipoamide dehydrogenase) reversible, EC 1.8.1.4
   NAD+ + Dihydrolipoamide → H+ + NADH + Lipoamide  (cytosol)
   Genes: WP_018480007.1 or WP_026236418.1

3. Oxoglutarate dehydrogenase (lipoamide), EC 1.2.4.2
   2-Oxoglutarate + H+ + Lipoamide ⇌ CO2 + S Succinyldihydrolipoamide  (cytosol)
   Genes: WP_018480009.1

Genes: WP_018480009.1, WP_018476826.1, WP_018477379.1, WP_018480007.1, WP_026236418.1